Protein modification > ADP-ribosylation
Spirodela polyrhiza, MapMan bin assignment (PLAZA 5.0)

Identifier: 18.5
Parent bin: Protein modification
Child terms with annotated genes: Protein modification > ADP-ribosylation > protein ADP-ribosyltransferase (PARP) (2); Protein modification > ADP-ribosylation > poly(ADP-ribose) glycohydrolase (PARG) (1)

Protein modification > ADP-ribosylation > protein ADP-ribosyltransferase (PARP) (2):
- Spipo0G0091200
- Spipo16G0040200

Protein modification > ADP-ribosylation > poly(ADP-ribose) glycohydrolase (PARG) (1):
Spipo7G0054700
